Tetrahydrofolate interconversion in Neisseria meningitidis

Class: One-carbon metabolism. Proteins placed by automatic annotation (unreviewed entries).

Member: glycine hydroxymethyltransferase (EC 2.1.2.1). Genes: glyA (CIJ84_11850, Q7B050)
  (6R)-5,10-methylene-5,6,7,8-tetrahydrofolate + glycine + H2O = (6S)-5,6,7,8-tetrahydrofolate + L-serine [RHEA:15481]
